Organism: Solanum tuberosum
Source: MapMan bin assignment (Mercator4 v7, UniTato)

Genes assigned to this bin (1):
- Soltu.DM.10G016320

MapMan bin: Protein biosynthesis > organellar translation machinery > mitochondrial ribosome biogenesis > small ribosomal subunit proteome > component *(bS21m)
Identifier: 17.6.1.3.19
Parent bin: Protein biosynthesis > organellar translation machinery > mitochondrial ribosome biogenesis > small ribosomal subunit proteome
